Pgriseofulvum (Penicillium-GEMs): superpathway of pentose and pentitol degradation
Organism: Penicillium griseofulvum
4 reactions and 6 genes.
The model file names no subsystems; reactions are grouped by the subsystem or pathway that their identifiers have in BiGG, VMH, KEGG or MetaCyc, so a group may be only a fragment of its pathway.

- L-arabinonate -> H2O + 2-dehydro-3-deoxy-L-arabinonate in the CCO-CYTOSOL. no name ENZRXN-14051, encoded by KXG45253.1 or KXG52652.1.
- xylitol + NADP+ <-> NADPH + L-xylulose + H+ in the CCO-CYTOSOL. no name ENZRXN-14100, encoded by KXG51987.1 or KXG49831.1.
- L-arabitol + NAD+ <-> L-xylulose + NADH + H+ in the CCO-CYTOSOL. no name ENZRXN-14044, encoded by KXG49233.1.
- D-xylopyranose + NADP+ <-> D-xylonolactone + H+ + NADPH in the CCO-CYTOSOL. no name ENZRXN-18916, encoded by KXG49455.1.